Urea degradation in Bizionia myxarmorum

Class: Nitrogen metabolism. Proteins placed by automatic annotation (unreviewed entries).

Sub-pathway: CO(2) and NH(3) from urea (urease route)
Step 1 of 1: urease (EC 3.5.1.5). Genes: ureA (ES674_13880, A0A5D0R2U3), ureB (ES674_13875, A0A5D0R4C1)
  urea + 2 H2O + H(+) = hydrogencarbonate + 2 NH4(+) [RHEA:20557]
